Organism: Brassica napus
Source: MapMan bin assignment (PLAZA 5.0)

Genes assigned to this bin (4):
C03p25250, A03p21380, A05p07490, C04p08970

MapMan bin: RNA biosynthesis > RNA polymerase II-dependent transcription > transcription elongation > TFIIs transcription elongation factor
Identifier: 15.3.5.6
Parent bin: RNA biosynthesis > RNA polymerase II-dependent transcription > transcription elongation
